One subsystem of 16bestgem Fragilariopsis cylindrus, a genome-scale metabolic model of Fragilariopsis cylindrus: 8 reactions and 11 genes.

1. Cycloeucalenol lyase (cyclopropane-decyclizing)
   cycloeucalenol → obtusifoliol  (cytosol)
   Genes: FRACYDRAFT_189108

2. sterol,NADPH:oxygen oxidoreductase (14-methyl cleaving)
   obtusifoliol + 3 dioxygen + 3 a reduced [NADPH-hemoprotein reductase] → 4α-methyl-5α-ergosta-8,14,24(28)-trien-3β-ol + formate + 4 H2O + 3 an oxidized [NADPH-hemoprotein reductase] + H+  (cytosol)
   Genes: FRACYDRAFT_238997

3. 4α-methyl-5α-ergosta-8,14,24(28)-trien-3β-ol Δ14 reductase
   4α-methyl-5α-ergosta-8,14,24(28)-trien-3β-ol + NADPH + H+ → 4α-methylfecosterol + NADP+  (cytosol)
   Genes: (FRACYDRAFT_196266) or (FRACYDRAFT_165997)

4. RXN-4209
   avenasterol + 2 a ferrocytochrome b5 + dioxygen + 2 H+ → 2 a ferricytochrome b5 + 2 H2O + 5-dehydroavenasterol  (cytosol)
   Genes: (FRACYDRAFT_141664) or (FRACYDRAFT_218274 and FRACYDRAFT_154388) or (FRACYDRAFT_234871)

5. RXN-4210
   5-dehydroavenasterol + NADPH + H+ → isofucosterol + NADP+  (cytosol)
   Genes: (FRACYDRAFT_223447) or (FRACYDRAFT_187617)

6. C-5 sterol desaturase
   episterol + dioxygen + 2 a ferrocytochrome b5 + 2 H+ → ergosta-5,7,24(28)-trien-3β-ol + 2 H2O + 2 a ferricytochrome b5  (cytosol)
   Genes: (FRACYDRAFT_218274 and FRACYDRAFT_154388) or (FRACYDRAFT_141664) or (FRACYDRAFT_234871)

7. RXN-707
   ergosta-5,7,24(28)-trien-3β-ol + NADPH + H+ → chalinasterol + NADP+  (cytosol)
   Genes: (FRACYDRAFT_223447) or (FRACYDRAFT_187617)

8. RXN-22207
   chalinasterol + NADPH + H+ → 24-epi-campesterol + NADP+  (cytosol)
   Genes: (FRACYDRAFT_196266) or (FRACYDRAFT_178258)

Genes: FRACYDRAFT_238997, FRACYDRAFT_189108, FRACYDRAFT_196266, FRACYDRAFT_178258, FRACYDRAFT_165997, FRACYDRAFT_141664, FRACYDRAFT_218274, FRACYDRAFT_154388, FRACYDRAFT_234871, FRACYDRAFT_223447, FRACYDRAFT_187617

Subsystem: phytosterol biosynthesis (plants)